A KEGG organism pathway
Organism: Amycolatopsis cynarae (Prokaryotes > Bacteria > Actinomycetota > Amycolatopsis)
Genes are placed on KEGG's reference pathway by orthology. The organism may not use every step.
Only part of this genome's gene assignments is listed here.

Reaction sequence 1 (genes listed for only part of it):
1) UDP => dUDP. Reaction R02018.
2) dUDP <=> dUTP. ATP + dUDP <=> ADP + dUTP (R02331, EC 2.7.4.6). Catalysed by nucleoside-diphosphate kinase: ndk (ORV05_24260).
3) dUTP => dUMP. dUTP + H2O <=> dUMP + Diphosphate (R02100, EC 3.6.1.23). Catalysed by dUTP diphosphatase: dut (ORV05_07560).
4) dUMP => dTMP. 5,10-Methylenetetrahydrofolate + dUMP + NADPH + H+ <=> Tetrahydrofolate + dTMP + NADP+ (R06613, EC 2.1.1.148). Catalysed by thymidylate synthase (FAD): thyX (ORV05_22170).
5) dTMP => dTDP. ATP + dTMP <=> ADP + dTDP (R02094, EC 2.7.4.9). Catalysed by dTMP kinase: ORV05_02840.
6) dTDP <=> dTTP. ATP + dTDP <=> ADP + dTTP (R02093, EC 2.7.4.6). Catalysed by nucleoside-diphosphate kinase: ndk.

Reaction sequence 2 (genes listed for only part of it):
1) UMP <=> UDP. ATP + UMP <=> ADP + UDP (R00158, EC 2.7.4.22). Catalysed by uridylate kinase: pyrH (ORV05_24875).
2) UDP <=> UTP. ATP + UDP <=> ADP + UTP (R00156, EC 2.7.4.6). Catalysed by nucleoside-diphosphate kinase: ndk.
3) UTP => CTP. Reaction R00571 or R00573.
4) CTP <=> CDP. ATP + CDP <=> ADP + CTP (R00570, EC 2.7.4.6). Catalysed by nucleoside-diphosphate kinase: ndk.

Further reactions:
- 5,6-Dihydrouracil <=> 3-Ureidopropionate. 5,6-Dihydrouracil + H2O <=> 3-Ureidopropionate (R02269, EC 3.5.2.2). Catalysed by dihydropyrimidinase: hydA (ORV05_23945).
- (R)-5,6-Dihydrothymine <=> (R)-3-Ureidoisobutyrate. (R)-5,6-Dihydrothymine + H2O <=> (R)-3-Ureidoisobutyrate (R03055, EC 3.5.2.2). Catalysed by dihydropyrimidinase: hydA.
- L-Glutamine => Carbamoyl phosphate. 2 ATP + L-Glutamine + HCO3- + H2O <=> 2 ADP + Orthophosphate + L-Glutamate + Carbamoyl phosphate (R00575, EC 6.3.5.5). Catalysed by carbamoyl-phosphate synthase large subunit: carB (ORV05_18825); carbamoyl-phosphate synthase small subunit: carA (ORV05_18830).
- Orotate + 5-Phospho-alpha-D-ribose 1-diphosphate <=> Orotidine 5'-phosphate. Orotidine 5'-phosphate + Diphosphate <=> Orotate + 5-Phospho-alpha-D-ribose 1-diphosphate (R01870, EC 2.4.2.10). Catalysed by orotate phosphoribosyltransferase: pyrE (ORV05_33935).
- Orotidine 5'-phosphate => UMP. Orotidine 5'-phosphate <=> UMP + CO2 (R00965, EC 4.1.1.23). Catalysed by orotidine-5'-phosphate decarboxylase: pyrF (ORV05_18820).
- Uracil => UMP. UMP + Diphosphate <=> Uracil + 5-Phospho-alpha-D-ribose 1-diphosphate (R00966, EC 2.4.2.9). Catalysed by uracil phosphoribosyltransferase: upp (ORV05_29350); pyrimidine operon attenuation protein / uracil phosphoribosyltransferase: pyrR (ORV05_18850).
- UMP => Uridine. UMP + H2O <=> Uridine + Orthophosphate (R00963, EC 3.1.3.5). Catalysed by 5'-nucleotidase: ORV05_33415.
- dUMP => dUDP. ATP + dUMP <=> ADP + dUDP (R02098, EC 2.7.4.9). Catalysed by dTMP kinase: ORV05_02840.
- dUMP => Deoxyuridine. dUMP + H2O <=> Deoxyuridine + Orthophosphate (R02102, EC 3.1.3.5). Catalysed by 5'-nucleotidase: ORV05_33415.
- dTMP => Thymidine. dTMP + H2O <=> Thymidine + Orthophosphate (R01569, EC 3.1.3.5). Catalysed by 5'-nucleotidase: ORV05_33415.
- CMP => Cytidine. CMP + H2O <=> Cytidine + Orthophosphate (R00511, EC 3.1.3.5). Catalysed by 5'-nucleotidase: ORV05_33415.
- CMP <=> CDP. ATP + CMP <=> ADP + CDP (R00512, EC 2.7.4.25). Catalysed by CMP/dCMP kinase: cmk (ORV05_09890).
- dCDP <=> dCTP. ATP + dCDP <=> ADP + dCTP (R02326, EC 2.7.4.6). Catalysed by nucleoside-diphosphate kinase: ndk.
- dCMP => Deoxycytidine. dCMP + H2O <=> Deoxycytidine + Orthophosphate (R01664, EC 3.1.3.5). Catalysed by 5'-nucleotidase: ORV05_33415.
- dCMP <=> dCDP. ATP + dCMP <=> ADP + dCDP (R01665, EC 2.7.4.25). Catalysed by CMP/dCMP kinase: cmk.
- 2'-Deoxy-5-hydroxymethylcytidine-5'-diphosphate => 2'-Deoxy-5-hydroxymethylcytidine-5'-triphosphate. 2'-Deoxy-5-hydroxymethylcytidine-5'-diphosphate + ATP <=> 2'-Deoxy-5-hydroxymethylcytidine-5'-triphosphate + ADP (R00139, EC 2.7.4.6). Catalysed by nucleoside-diphosphate kinase: ndk.
- dCTP => dUTP. dCTP + H2O <=> dUTP + Ammonia (R02325, EC 3.5.4.13). Catalysed by dCTP deaminase: dcd (ORV05_34100).

The pathway described above: Pyrimidine metabolism - Amycolatopsis cynarae
KEGG pathway acyn00240
Class: Metabolism > Nucleotide metabolism

Modules complete in this genome:
- Pyrimidine deoxyribonucleotide biosynthesis, UDP => dTTP (M00938)
